RNA biosynthesis > DNA-dependent RNA polymerase (Pol) complexes > Pol I-V shared regulatory components > subunit 3
Fragaria vesca, MapMan bin assignment (PLAZA 5.0)

Identifier: 15.1.6.1
Parent bin: RNA biosynthesis > DNA-dependent RNA polymerase (Pol) complexes > Pol I-V shared regulatory components

Genes assigned to this bin (1):
- FvH4_2g05450
